# argatroban pharmacodynamics pathway

Organism: Pan paniscus
Source: Rat Genome Database Pathway Ontology annotations
Evidence codes: ISO sequence orthology

The pathway of argatroban-target interaction and of the biochemical or physiological responses to drug. The drug is a direct thrombin inhibitor. Genetic variations can cause differences in the response of the organism to the drug.

Genes annotated directly: ISO from SMPDB (20):
COL1A1, F10, F11, F12, F13A1, F13B, F2, F3, F5, F7, F8, F9, FGA, FGB, FGG, GGCX, KLKB1, LOC100982214, PLAT, VKORC1

Identifier: PW:0002229
Parent terms: is a argatrobran drug pathway
